# Peroxisome - Erythrobacter sp. THAF29
KEGG pathway erf04146
Organism: Erythrobacter sp. THAF29 (Prokaryotes > Bacteria > Alphaproteobacteria > Erythrobacter)
Genes are placed on KEGG's reference pathway by orthology. The organism may not use every step.
Class: Cellular Processes > Transport and catabolism

Genes
- bbsE (FIU90_00260): Succinyl-CoA:(R)-benzylsuccinate CoA-transferase subunit BbsE [K01796; EC 5.1.99.4]
- frc (FIU90_08120): Formyl-coenzyme [K01796; EC 5.1.99.4]
- fadD (FIU90_02145): Long-chain-fatty-acid--CoA ligase [K01897; EC 6.2.1.3]
- FIU90_02510: Long-chain-fatty-acid--CoA ligase FadD15 [K01897; EC 6.2.1.3]
- nudC (FIU90_12415): NADH pyrophosphatase [K03426; EC 3.6.1.22]
- icd (FIU90_11655): Isocitrate dehydrogenase [NADP] [K00031; EC 1.1.1.42]
- yngG (FIU90_14345): Hydroxymethylglutaryl-CoA lyase YngG [K01640; EC 4.1.3.4]
- sodC (FIU90_01215): Superoxide dismutase [Cu-Zn] precursor [K04565; EC 1.15.1.1]
- sodB (FIU90_06660): Superoxide dismutase [Fe] [K04564; EC 1.15.1.1]
